Organism: Agrococcus sediminis. Proteins placed by automatic annotation (unreviewed entries).

Sub-pathway: 1-deoxy-D-xylulose 5-phosphate from D-glyceraldehyde 3-phosphate and pyruvate
Step 1 of 1: 1-deoxy-D-xylulose-5-phosphate synthase (EC 2.2.1.7). Genes: dxs (FQ330_06925, A0A5M8QCR9)
  D-glyceraldehyde 3-phosphate + pyruvate + H(+) = 1-deoxy-D-xylulose 5-phosphate + CO2 [RHEA:12605]

Pathway: 1-deoxy-D-xylulose 5-phosphate biosynthesis (metabolic intermediate biosynthesis) in Agrococcus sediminis.
